L-valine biosynthesis in Streptomyces subrutilus

Class: Amino-acid biosynthesis. Proteins placed by automatic annotation (unreviewed entries).

Sub-pathway: L-valine from pyruvate
Step 1 of 4: acetolactate synthase (EC 2.2.1.6). Genes: BGK67_23245 (A0A1E5PWA8), BGK67_23250 (A0A1E5PWD8), CP968_10185 (A0A5P2UH70), ilvN (CP968_10180, A0A5P2UJT9)
  2 pyruvate + H(+) = (2S)-2-acetolactate + CO2 [RHEA:25249]
Step 2 of 4: ketol-acid reductoisomerase (NADP(+)) (EC 1.1.1.86); ketol-acid reductoisomerase [NAD(P)(+)] (EC 1.1.1.383). Genes: ilvC (BGK67_23255, A0A1E5PWE3), ilvC (CP968_10175, A0A5P2UM44)
  (2R)-2,3-dihydroxy-3-methylbutanoate + NADP(+) = (2S)-2-acetolactate + NADPH + H(+) [RHEA:22068]
  (2R,3R)-2,3-dihydroxy-3-methylpentanoate + NADP(+) = (S)-2-ethyl-2-hydroxy-3-oxobutanoate + NADPH + H(+) [RHEA:13493]
Step 3 of 4: dihydroxy-acid dehydratase (EC 4.2.1.9). Genes: ilvD (BGK67_15210, A0A1E5PSG0)
  (2R)-2,3-dihydroxy-3-methylbutanoate = 3-methyl-2-oxobutanoate + H2O [RHEA:24809]
  (2R,3R)-2,3-dihydroxy-3-methylpentanoate = (S)-3-methyl-2-oxopentanoate + H2O [RHEA:27694]
Step 3 of 4: dihydroxy-acid dehydratase (EC 4.2.1.9). Genes: ilvD (CP968_14965, A0A5P2UK12)
  (2R,3R)-2,3-dihydroxy-3-methylpentanoate = (S)-3-methyl-2-oxopentanoate + H2O [RHEA:27694]
  (2R)-2,3-dihydroxy-3-methylbutanoate = 3-methyl-2-oxobutanoate + H2O [RHEA:24809]
Step 4 of 4: branched-chain-amino-acid transaminase (EC 2.6.1.42). Genes: BGK67_23315 (A0A1E5PWC3)
  L-valine + 2-oxoglutarate = 3-methyl-2-oxobutanoate + L-glutamate [RHEA:24813]
  L-leucine + 2-oxoglutarate = 4-methyl-2-oxopentanoate + L-glutamate [RHEA:18321]
  L-isoleucine + 2-oxoglutarate = (S)-3-methyl-2-oxopentanoate + L-glutamate [RHEA:24801]
Step 4 of 4: branched-chain-amino-acid transaminase (EC 2.6.1.42). Genes: CP968_10120 (A0A5P2UM34)
  L-valine + 2-oxoglutarate = 3-methyl-2-oxobutanoate + L-glutamate [RHEA:24813]
  L-isoleucine + 2-oxoglutarate = (S)-3-methyl-2-oxopentanoate + L-glutamate [RHEA:24801]
  L-leucine + 2-oxoglutarate = 4-methyl-2-oxopentanoate + L-glutamate [RHEA:18321]
